Cell cycle organisation > DNA replication > preinitiation > MCM replicative DNA helicase complex > component MCM7
Brassica rapa, MapMan bin assignment (PLAZA 5.0)

Identifier: 13.2.1.2.6
Parent bin: Cell cycle organisation > DNA replication > preinitiation > MCM replicative DNA helicase complex

Genes assigned to this bin (2):
- BraA03t12307Z
- BraA09t35812Z
